One subsystem of Gut microbiome atlas model msp_0480, a genome-scale metabolic model of unclassified Lachnospiraceae (metagenomic species pangenome msp_0480): 11 reactions.
The model file names no subsystems; reactions are grouped by the subsystem or pathway that their identifiers have in BiGG, VMH, KEGG or MetaCyc, so a group may be only a fragment of its pathway.

1. ATP:4-amino-5-hydroxymethyl-2-methylpyrimidine 5-phosphotransferase, EC 2.7.1.49
   ATP + Toxopyrimidine → ADP + 4-Amino-5-phosphomethyl-2-methylpyrimidine  (cytosol)

2. ATP:4-amino-2-methyl-5-phosphomethylpyrimidine phosphotransferase, EC 2.7.4.7
   ATP + 4-Amino-5-phosphomethyl-2-methylpyrimidine ⇌ ADP + 4-Amino-2-methyl-5-diphosphomethylpyrimidine  (cytosol)

3. 2-Methyl-4-amino-5-hydroxymethylpyrimidine-diphosphate:4-methyl-5-, EC 2.5.1.3
   H+ + 4-Methyl-5--2-phosphoethyl-thiazole + 4-Amino-2-methyl-5-diphosphomethylpyrimidine ⇌ PPi + Thiamine phosphate  (cytosol)

4. ATP:thiamin-phosphate phosphotransferase, EC 2.7.4.16
   ATP + Thiamine phosphate ⇌ ADP + TPP  (cytosol)

5. Thiamin diphosphate phosphohydrolase, EC 3.6.1.15
   H2O + TPP → Phosphate + H+ + Thiamine phosphate  (cytosol)

6. thiamin phosphatase, extracellular, EC 3.1.3.-, 3.1.3.2
   H2O + Thiamine phosphate → Phosphate + H+ + Thiamin  (cytosol)

7. ATP:thiamin pyrophosphotransferase, EC 2.7.6.2
   ATP + Thiamin → AMP + TPP  (cytosol)

8. ATP:thiamin pyrophosphotransferase, EC 2.7.4.15, 2.7.6.2
   ATP + TPP ⇌ ADP + Thiamin triphosphate  (cytosol)

9. ATP:4-methyl-5-(2-hydroxyethyl)-thiazole 2-phosphotransferase, EC 2.7.1.50
   ATP + 4-Methyl-5--2-hydroxyethyl-thiazole → ADP + 4-Methyl-5--2-phosphoethyl-thiazole  (cytosol)

10. 1-Deoxy-D-xylulose-5-phosphate pyruvate-lyase (carboxylating), EC 2.2.1.7
   Pyruvate + H+ + Glyceraldehyde3-phosphate → CO2 + 1-deoxy-D-xylulose5-phosphate  (cytosol)

11. L-cysteine:[ThiI] sulfurtransferase, EC 2.8.1.7
   L-Cysteine + C15811 ⇌ L-Alanine + C15812  (cytosol)

Subsystem: Thiamine metabolism